Organism: Rhadina sibilatrix. Proteins placed by automatic annotation (unreviewed entries).

Other members. Genes: Cyp7a1 (RHASIB_R01024, A0A7L2ND69)

Pathway: bile acid biosynthesis (lipid metabolism) in Rhadina sibilatrix.
